Organism: Canis familiaris

Inferred computationally, by protein orthology, from the curated human pathway; names of forms and residue numbers follow that pathway's proteins.

Steps (the source gives no order):

1. RUNX3 binds ZFHX3
RUNX3 + ZFHX3 => RUNX3:ZFHX3
Takes place in: nucleoplasm
Positive regulators: Dimeric TGFB1 [extracellular region]
Where:
  RUNX3:ZFHX3 = complex of RUNX3, ZFHX3
  Dimeric TGFB1 = complex of 2 TGFB1
PMID: 20599712
Follows, from another pathway: RUNX3 translocates to the nucleus

2. RUNX3 binds TP53
RUNX3 + TP53 Tetramer => RUNX3:TP53 tetramer
Takes place in: nucleoplasm
Where:
  TP53 Tetramer = complex of 4 TP53
  RUNX3:TP53 tetramer = complex of RUNX3, TP53 Tetramer
PMID: 20353948
Follows, from another pathway: TP53 forms homotetramers; RUNX3 translocates to the nucleus

3. RUNX3 binds SMAD3 and SMAD4
RUNX3 + p-2S-SMAD3:p-2S-SMAD3:SMAD4 => RUNX3:p-2S-SMAD3:p-2S-SMAD3:SMAD4
Takes place in: nucleoplasm
Where:
  p-2S-SMAD3:p-2S-SMAD3:SMAD4 = complex of 2 phospho-Madh3 {O-phospho-L-serine at 423, O-phospho-L-serine at 425}, SMAD4
  RUNX3:p-2S-SMAD3:p-2S-SMAD3:SMAD4 = complex of RUNX3, p-2S-SMAD3:p-2S-SMAD3:SMAD4
PMID: 16135801, 10531362
Follows, from another pathway: The SMAD2/3:SMAD4 complex transfers to the nucleus; RUNX3 translocates to the nucleus

Members (6): Madh3, RUNX3, SMAD4, TGFB1, TP53, ZFHX3

These steps make up the pathway: RUNX3 regulates CDKN1A transcription
Reactome R-CFA-8941855

Parent pathway: Transcriptional regulation by RUNX3

PMID: 20599712, 16135801, 20353948